Organism: Mumia flava. Proteins placed by automatic annotation (unreviewed entries).

Sub-pathway: ppGpp from GTP
Step 1 of 2: GTP diphosphokinase (EC 2.7.6.5). Genes: CLV56_0074 (A0A2M9BD58)
  GTP + ATP = guanosine 3'-diphosphate 5'-triphosphate + AMP [RHEA:22088]

Pathway: ppGpp biosynthesis (purine metabolism) in Mumia flava.
